L-proline biosynthesis in Hypericibacter terrae

Class: Amino-acid biosynthesis. Proteins placed by automatic annotation (unreviewed entries).

Sub-pathway: L-glutamate 5-semialdehyde from L-glutamate
Step 1 of 2: glutamate 5-kinase (EC 2.7.2.11). Genes: proB (FRZ44_48210, A0A5J6MQV9)
  L-glutamate + ATP = L-glutamyl 5-phosphate + ADP [RHEA:14877]
Step 2 of 2: glutamate-5-semialdehyde dehydrogenase (EC 1.2.1.41). Genes: proA (FRZ44_48220, A0A5J6MPJ7)
  L-glutamate 5-semialdehyde + phosphate + NADP(+) = L-glutamyl 5-phosphate + NADPH + H(+) [RHEA:19541]

Sub-pathway: L-proline from L-glutamate 5-semialdehyde
Step 1 of 1: pyrroline-5-carboxylate reductase (EC 1.5.1.2). Genes: proC (FRZ44_09610, A0A5J6ME03)
  L-proline + NAD(+) = (S)-1-pyrroline-5-carboxylate + NADH + 2 H(+) [RHEA:14105]
  L-proline + NADP(+) = (S)-1-pyrroline-5-carboxylate + NADPH + 2 H(+) [RHEA:14109]
